Protoheme biosynthesis in Litchfieldia salsa

Class: Porphyrin-containing compound metabolism. Proteins placed by automatic annotation (unreviewed entries).

Member: coproporphyrinogen III oxidase (coproporphyrin-forming) (EC 1.3.3.15). Genes: SAMN05216565_10571 (A0A1H0UPB2)
  coproporphyrinogen III + 3 O2 = coproporphyrin III + 3 H2O2 [RHEA:43436]
Member: coproporphyrin ferrochelatase (EC 4.99.1.9). Genes: cpfC (SAMN05216565_10572, A0A1H0UPX9)
  Fe-coproporphyrin III + 2 H(+) = coproporphyrin III + Fe(2+) [RHEA:49572]
